Methylglyoxal degradation in Equus asinus

Class: Secondary metabolite metabolism. Proteins placed by automatic annotation (unreviewed entries).

Sub-pathway: (R)-lactate from methylglyoxal
Step 1 of 2: lactoylglutathione lyase (EC 4.4.1.5). Genes: GLO1 (A0A8C4KW11)
  (R)-S-lactoylglutathione = methylglyoxal + glutathione [RHEA:19069]
